MapMan bin: RNA biosynthesis > RNA polymerase II-dependent transcription > transcription co-activation > TAF module shared with SAGA/TFIId complexes > component TAF10
Species: Punica granatum
Database: MapMan bin assignment (PLAZA 5.0)
Identifier: 15.3.4.1.4
Parent bin: RNA biosynthesis > RNA polymerase II-dependent transcription > transcription co-activation > TAF module shared with SAGA/TFIId complexes

Genes assigned to this bin (1):
- PGR044G1228
